(R)-pantothenate biosynthesis in Delftia lacustris

Class: Cofactor biosynthesis. Proteins placed by automatic annotation (unreviewed entries).

Sub-pathway: (R)-pantoate from 3-methyl-2-oxobutanoate
Step 1 of 2: 3-methyl-2-oxobutanoate hydroxymethyltransferase (EC 2.1.2.11). Genes: panB (I6G47_15170, A0A1H3RRD4)
  (6R)-5,10-methylene-5,6,7,8-tetrahydrofolate + 3-methyl-2-oxobutanoate + H2O = 2-dehydropantoate + (6S)-5,6,7,8-tetrahydrofolate [RHEA:11824]
Step 2 of 2: 2-dehydropantoate 2-reductase (EC 1.1.1.169). Genes: I6G47_30780 (A0A7T2YSV2), I6G47_15320 (A0A7T2YYJ0), I6G47_16920 (A0A7T3DBH4), I6G47_01910 (A0A7T3DEG2)
  (R)-pantoate + NADP(+) = 2-dehydropantoate + NADPH + H(+) [RHEA:16233]

Sub-pathway: beta-alanine from L-aspartate
Step 1 of 1: aspartate 1-decarboxylase (EC 4.1.1.11). Genes: panD (I6G47_15105, A0A1H3RQR2)
  L-aspartate + H(+) = beta-alanine + CO2 [RHEA:19497]

Sub-pathway: (R)-pantothenate from (R)-pantoate and beta-alanine
Step 1 of 1: pantoate--beta-alanine ligase (AMP-forming) (EC 6.3.2.1). Genes: panC (I6G47_15175, A0A1H3RPY0)
  (R)-pantoate + beta-alanine + ATP = (R)-pantothenate + AMP + diphosphate + H(+) [RHEA:10912]
